MapMan bin: Protein biosynthesis > aminoacyl-tRNA synthetase activities > glutamate-tRNA ligase
Species: Physcomitrium patens
Database: MapMan bin assignment (MapMan store resource 542)
Identifier: 17.2.7
Parent bin: Protein biosynthesis > aminoacyl-tRNA synthetase activities

Genes assigned to this bin (5):
- pp3c25_11910v3.1
- pp3c12_18480v3.1
- pp3c23_15390v3.1
- pp3c1_10010v3.1
- pp3c12_18499v3.1
